# PGSC0003DMG400001362 targets

Organism: Solanum tuberosum
Source: PlantRegMap
Method: promoter scan with the factor's binding motif, no further support

Genes with the motif in their promoter (783):
GBSS, PGSC0003DMG400000151, PGSC0003DMG400000189, PGSC0003DMG400000210, PGSC0003DMG400000298, PGSC0003DMG400000368, PGSC0003DMG400000545, PGSC0003DMG400000639, PGSC0003DMG400000677, PGSC0003DMG400000695, PGSC0003DMG400000763, PGSC0003DMG400000824, PGSC0003DMG400000888, PGSC0003DMG400000892, PGSC0003DMG400000945, PGSC0003DMG400001011, PGSC0003DMG400001083, PGSC0003DMG400001090, PGSC0003DMG400001107, PGSC0003DMG400001203, PGSC0003DMG400001550, PGSC0003DMG400001558, PGSC0003DMG400001609, PGSC0003DMG400001649, PGSC0003DMG400001787,
PGSC0003DMG400001789, PGSC0003DMG400001866, PGSC0003DMG400001879, PGSC0003DMG400002127, PGSC0003DMG400002315, PGSC0003DMG400002330, PGSC0003DMG400002406, PGSC0003DMG400002426, PGSC0003DMG400002531, PGSC0003DMG400002533, PGSC0003DMG400002539, PGSC0003DMG400002590, PGSC0003DMG400002738, PGSC0003DMG400002837, PGSC0003DMG400002867, PGSC0003DMG400002896, PGSC0003DMG400003051, PGSC0003DMG400003134, PGSC0003DMG400003236, PGSC0003DMG400003288, PGSC0003DMG400003305, PGSC0003DMG400003502, PGSC0003DMG400003561, PGSC0003DMG400003572, PGSC0003DMG400003639,
PGSC0003DMG400003685, PGSC0003DMG400003760, PGSC0003DMG400003772, PGSC0003DMG400003788, PGSC0003DMG400003851, PGSC0003DMG400003859, PGSC0003DMG400003881, PGSC0003DMG400004417, PGSC0003DMG400004514, PGSC0003DMG400004574, PGSC0003DMG400004648, PGSC0003DMG400004771, PGSC0003DMG400004875, PGSC0003DMG400004929, PGSC0003DMG400005087, PGSC0003DMG400005260, PGSC0003DMG400005299, PGSC0003DMG400005350, PGSC0003DMG400005538, PGSC0003DMG400005550, PGSC0003DMG400005625, PGSC0003DMG400005736, PGSC0003DMG400005805, PGSC0003DMG400005847, PGSC0003DMG400006087,
PGSC0003DMG400006088, PGSC0003DMG400006162, PGSC0003DMG400006198, PGSC0003DMG400006201, PGSC0003DMG400006372, PGSC0003DMG400006383, PGSC0003DMG400006395, PGSC0003DMG400006489, PGSC0003DMG400006499, PGSC0003DMG400006509, PGSC0003DMG400006627, PGSC0003DMG400006629, PGSC0003DMG400006643, PGSC0003DMG400006781, PGSC0003DMG400006840, PGSC0003DMG400006843, PGSC0003DMG400006998, PGSC0003DMG400007035, PGSC0003DMG400007093, PGSC0003DMG400007094, PGSC0003DMG400007169, PGSC0003DMG400007222, PGSC0003DMG400007716, PGSC0003DMG400007737, PGSC0003DMG400007830,
PGSC0003DMG400007881, PGSC0003DMG400007953, PGSC0003DMG400008018, PGSC0003DMG400008168, PGSC0003DMG400008227, PGSC0003DMG400008251, PGSC0003DMG400008318, PGSC0003DMG400008362, PGSC0003DMG400008381, PGSC0003DMG400008492, PGSC0003DMG400008558, PGSC0003DMG400008634, PGSC0003DMG400008936, PGSC0003DMG400009012, PGSC0003DMG400009017, PGSC0003DMG400009033, PGSC0003DMG400009043, PGSC0003DMG400009097, PGSC0003DMG400009141, PGSC0003DMG400009149, PGSC0003DMG400009257, PGSC0003DMG400009455, PGSC0003DMG400009501, PGSC0003DMG400009513, PGSC0003DMG400009581,
PGSC0003DMG400009616, PGSC0003DMG400009754, PGSC0003DMG400009786, PGSC0003DMG400009824, PGSC0003DMG400009901, PGSC0003DMG400009928, PGSC0003DMG400010046, PGSC0003DMG400010126, PGSC0003DMG400010169, PGSC0003DMG400010468, PGSC0003DMG400010518, PGSC0003DMG400010519, PGSC0003DMG400010835, PGSC0003DMG400010840, PGSC0003DMG400010913, PGSC0003DMG400010948, PGSC0003DMG400010986, PGSC0003DMG400010999, PGSC0003DMG400011013, PGSC0003DMG400011057, PGSC0003DMG400011209, PGSC0003DMG400011243, PGSC0003DMG400011543, PGSC0003DMG400011560, PGSC0003DMG400011798,
PGSC0003DMG400012035, PGSC0003DMG400012210, PGSC0003DMG400012387, PGSC0003DMG400012402, PGSC0003DMG400012422, PGSC0003DMG400012486, PGSC0003DMG400012601, PGSC0003DMG400012641, PGSC0003DMG400012650, PGSC0003DMG400012752, PGSC0003DMG400012791, PGSC0003DMG400012809, PGSC0003DMG400012820, PGSC0003DMG400012964, PGSC0003DMG400013017, PGSC0003DMG400013049, PGSC0003DMG400013077, PGSC0003DMG400013098, PGSC0003DMG400013132, PGSC0003DMG400013138, PGSC0003DMG400013147, PGSC0003DMG400013225, PGSC0003DMG400013356, PGSC0003DMG400013405, PGSC0003DMG400013512,
PGSC0003DMG400013566, PGSC0003DMG400013666, PGSC0003DMG400013678, PGSC0003DMG400013733, PGSC0003DMG400013744, PGSC0003DMG400013753, PGSC0003DMG400013836, PGSC0003DMG400013983, PGSC0003DMG400014159, PGSC0003DMG400014204, PGSC0003DMG400014372, PGSC0003DMG400014411, PGSC0003DMG400014432, PGSC0003DMG400014440, PGSC0003DMG400014571, PGSC0003DMG400014596, PGSC0003DMG400014662, PGSC0003DMG400014732, PGSC0003DMG400014772, PGSC0003DMG400014817, PGSC0003DMG400014829, PGSC0003DMG400014831, PGSC0003DMG400014838, PGSC0003DMG400014871, PGSC0003DMG400014919,
PGSC0003DMG400014936, PGSC0003DMG400014954, PGSC0003DMG400014961, PGSC0003DMG400015017, PGSC0003DMG400015233, PGSC0003DMG400015385, PGSC0003DMG400015434, PGSC0003DMG400015594, PGSC0003DMG400015622, PGSC0003DMG400015869, PGSC0003DMG400015915, PGSC0003DMG400015943, PGSC0003DMG400015960, PGSC0003DMG400016125, PGSC0003DMG400016164, PGSC0003DMG400016168, PGSC0003DMG400016220, PGSC0003DMG400016249, PGSC0003DMG400016298, PGSC0003DMG400016303, PGSC0003DMG400016379, PGSC0003DMG400016420, PGSC0003DMG400016723, PGSC0003DMG400016739, PGSC0003DMG400016743,
PGSC0003DMG400016747, PGSC0003DMG400016833, PGSC0003DMG400017105, PGSC0003DMG400017299, PGSC0003DMG400017314, PGSC0003DMG400017349, PGSC0003DMG400017418, PGSC0003DMG400017446, PGSC0003DMG400017572, PGSC0003DMG400017662, PGSC0003DMG400017673, PGSC0003DMG400017775, PGSC0003DMG400017865, PGSC0003DMG400018096, PGSC0003DMG400018269, PGSC0003DMG400018433, PGSC0003DMG400018460, PGSC0003DMG400018474, PGSC0003DMG400018525, PGSC0003DMG400018611, PGSC0003DMG400018686, PGSC0003DMG400018729, PGSC0003DMG400018999, PGSC0003DMG400019131, PGSC0003DMG400019191,
PGSC0003DMG400019203, PGSC0003DMG400019398, PGSC0003DMG400019667, PGSC0003DMG400019731, PGSC0003DMG400019856, PGSC0003DMG400019956, PGSC0003DMG400020054, PGSC0003DMG400020107, PGSC0003DMG400020148, PGSC0003DMG400020241, PGSC0003DMG400020261, PGSC0003DMG400020318, PGSC0003DMG400020488, PGSC0003DMG400020491, PGSC0003DMG400020580, PGSC0003DMG400020583, PGSC0003DMG400021126, PGSC0003DMG400021364, PGSC0003DMG400021433, PGSC0003DMG400021471, PGSC0003DMG400021541, PGSC0003DMG400021548, PGSC0003DMG400021588, PGSC0003DMG400021656, PGSC0003DMG400021664,
PGSC0003DMG400022039, PGSC0003DMG400022126, PGSC0003DMG400022216, PGSC0003DMG400022329, PGSC0003DMG400022340, PGSC0003DMG400022410, PGSC0003DMG400022465, PGSC0003DMG400022504, PGSC0003DMG400022520, PGSC0003DMG400022564, PGSC0003DMG400022636, PGSC0003DMG400022684, PGSC0003DMG400022721, PGSC0003DMG400022820, PGSC0003DMG400023051, PGSC0003DMG400023362, PGSC0003DMG400023636, PGSC0003DMG400023693, PGSC0003DMG400023715, PGSC0003DMG400023740, PGSC0003DMG400023858, PGSC0003DMG400023882, PGSC0003DMG400023895, PGSC0003DMG400023907, PGSC0003DMG400024026,
PGSC0003DMG400024166, PGSC0003DMG400024208, PGSC0003DMG400024231, PGSC0003DMG400024234, PGSC0003DMG400024240, PGSC0003DMG400024496, PGSC0003DMG400024828, PGSC0003DMG400024968, PGSC0003DMG400025008, PGSC0003DMG400025030, PGSC0003DMG400025173, PGSC0003DMG400025196, PGSC0003DMG400025371, PGSC0003DMG400025400, PGSC0003DMG400025718, PGSC0003DMG400025877, PGSC0003DMG400025882, PGSC0003DMG400025990, PGSC0003DMG400026012, PGSC0003DMG400026156, PGSC0003DMG400026263, PGSC0003DMG400026309, PGSC0003DMG400026335, PGSC0003DMG400026389, PGSC0003DMG400026472,
PGSC0003DMG400026504, PGSC0003DMG400026666, PGSC0003DMG400026865, PGSC0003DMG400027012, PGSC0003DMG400027021, PGSC0003DMG400027075, PGSC0003DMG400027130, PGSC0003DMG400027224, PGSC0003DMG400027289, PGSC0003DMG400027322, PGSC0003DMG400027450, PGSC0003DMG400027456, PGSC0003DMG400027457, PGSC0003DMG400027482, PGSC0003DMG400027550, PGSC0003DMG400027552, PGSC0003DMG400027664, PGSC0003DMG400027739, PGSC0003DMG400027783, PGSC0003DMG400027840, PGSC0003DMG400028088, PGSC0003DMG400028134, PGSC0003DMG400028224, PGSC0003DMG400028321, PGSC0003DMG400028366,
PGSC0003DMG400028398, PGSC0003DMG400028445, PGSC0003DMG400028451, PGSC0003DMG400028571, PGSC0003DMG400028643, PGSC0003DMG400028669, PGSC0003DMG400028946, PGSC0003DMG400029072, PGSC0003DMG400029157, PGSC0003DMG400029169, PGSC0003DMG400029178, PGSC0003DMG400029315, PGSC0003DMG400029333, PGSC0003DMG400029540, PGSC0003DMG400029727, PGSC0003DMG400029753, PGSC0003DMG400029857, PGSC0003DMG400029935, PGSC0003DMG400029941, PGSC0003DMG400029971, PGSC0003DMG400030030, PGSC0003DMG400030093, PGSC0003DMG400030102, PGSC0003DMG400030182, PGSC0003DMG400030398,
PGSC0003DMG400030413, PGSC0003DMG400030416, PGSC0003DMG400030445, PGSC0003DMG400030454, PGSC0003DMG400030477, PGSC0003DMG400030575, PGSC0003DMG400030781, PGSC0003DMG400030803, PGSC0003DMG400030836, PGSC0003DMG400030867, PGSC0003DMG400030901, PGSC0003DMG400030939, PGSC0003DMG400030979, PGSC0003DMG400031261, PGSC0003DMG400031844, PGSC0003DMG400032094, PGSC0003DMG400032114, PGSC0003DMG400032168, PGSC0003DMG400033033, PGSC0003DMG400033134, PGSC0003DMG400033139, PGSC0003DMG400033879, PGSC0003DMG400033885, PGSC0003DMG400034354, PGSC0003DMG400034383,
PGSC0003DMG400034413, PGSC0003DMG400034416, PGSC0003DMG400034477, PGSC0003DMG400034494, PGSC0003DMG400034581, PGSC0003DMG400034597, PGSC0003DMG400034666, PGSC0003DMG400034675, PGSC0003DMG400034693, PGSC0003DMG400034696, PGSC0003DMG400034838, PGSC0003DMG400034880, PGSC0003DMG400034904, PGSC0003DMG400034915, PGSC0003DMG400034982, PGSC0003DMG400034985, PGSC0003DMG400035008, PGSC0003DMG400035129, PGSC0003DMG400035202, PGSC0003DMG400035255, PGSC0003DMG400035314, PGSC0003DMG400035341, PGSC0003DMG400035409, PGSC0003DMG400035435, PGSC0003DMG400035475,
PGSC0003DMG400035614, PGSC0003DMG400035637, PGSC0003DMG400035724, PGSC0003DMG400035730, PGSC0003DMG400035760, PGSC0003DMG400035812, PGSC0003DMG400035877, PGSC0003DMG400035902, PGSC0003DMG400035920, PGSC0003DMG400035938, PGSC0003DMG400036022, PGSC0003DMG400036080, PGSC0003DMG400036084, PGSC0003DMG400036088, PGSC0003DMG400036113, PGSC0003DMG400036159, PGSC0003DMG400036331, PGSC0003DMG400036372, PGSC0003DMG400036466, PGSC0003DMG400036487, PGSC0003DMG400036526, PGSC0003DMG400036615, PGSC0003DMG400036621, PGSC0003DMG400036626, PGSC0003DMG400036712,
PGSC0003DMG400036765, PGSC0003DMG400036787, PGSC0003DMG400036792, PGSC0003DMG400036816, PGSC0003DMG400036819, PGSC0003DMG400037067, PGSC0003DMG400037068, PGSC0003DMG400037073, PGSC0003DMG400037140, PGSC0003DMG400037160, PGSC0003DMG400037261, PGSC0003DMG400037298, PGSC0003DMG400037309, PGSC0003DMG400037329, PGSC0003DMG400037360, PGSC0003DMG400037432, PGSC0003DMG400037549, PGSC0003DMG400037577, PGSC0003DMG400037600, PGSC0003DMG400037611, PGSC0003DMG400037654, PGSC0003DMG400037701, PGSC0003DMG400037740, PGSC0003DMG400037805, PGSC0003DMG400037812,
PGSC0003DMG400037822, PGSC0003DMG400037843, PGSC0003DMG400037873, PGSC0003DMG400037934, PGSC0003DMG400038005, PGSC0003DMG400038038, PGSC0003DMG400038059, PGSC0003DMG400038143, PGSC0003DMG400038162, PGSC0003DMG400038201, PGSC0003DMG400038218, PGSC0003DMG400038292, PGSC0003DMG400038408, PGSC0003DMG400038435, PGSC0003DMG400038453, PGSC0003DMG400038459, PGSC0003DMG400038512, PGSC0003DMG400038552, PGSC0003DMG400038559, PGSC0003DMG400038618, PGSC0003DMG400038652, PGSC0003DMG400038656, PGSC0003DMG400038692, PGSC0003DMG400038757, PGSC0003DMG400038802,
PGSC0003DMG400038845, PGSC0003DMG400038860, PGSC0003DMG400038920, PGSC0003DMG400039012, PGSC0003DMG400039033, PGSC0003DMG400039046, PGSC0003DMG400039062, PGSC0003DMG400039117, PGSC0003DMG400039215, PGSC0003DMG400039261, PGSC0003DMG400039394, PGSC0003DMG400039404, PGSC0003DMG400039476, PGSC0003DMG400039530, PGSC0003DMG400039554, PGSC0003DMG400039633, PGSC0003DMG400039645, PGSC0003DMG400039662, PGSC0003DMG400039690, PGSC0003DMG400039712, PGSC0003DMG400039745, PGSC0003DMG400039746, PGSC0003DMG400039834, PGSC0003DMG400039916, PGSC0003DMG400039941,
PGSC0003DMG400039989, PGSC0003DMG400040013, PGSC0003DMG400040099, PGSC0003DMG400040177, PGSC0003DMG400040182, PGSC0003DMG400040187, PGSC0003DMG400040248, PGSC0003DMG400040336, PGSC0003DMG400040357, PGSC0003DMG400040360, PGSC0003DMG400040372, PGSC0003DMG400040376, PGSC0003DMG400040409, PGSC0003DMG400040414, PGSC0003DMG400040476, PGSC0003DMG400040477, PGSC0003DMG400040481, PGSC0003DMG400040529, PGSC0003DMG400040563, PGSC0003DMG400040593, PGSC0003DMG400040598, PGSC0003DMG400040615, PGSC0003DMG400040704, PGSC0003DMG400040737, PGSC0003DMG400040778,
PGSC0003DMG400040804, PGSC0003DMG400040921, PGSC0003DMG400040938, PGSC0003DMG400040963, PGSC0003DMG400040971, PGSC0003DMG400040979, PGSC0003DMG400041044, PGSC0003DMG400041113, PGSC0003DMG400041130, PGSC0003DMG400041195, PGSC0003DMG400041217, PGSC0003DMG400041233, PGSC0003DMG400041260, PGSC0003DMG400041299, PGSC0003DMG400041313, PGSC0003DMG400041338, PGSC0003DMG400041368, PGSC0003DMG400041385, PGSC0003DMG400041415, PGSC0003DMG400041445, PGSC0003DMG400041477, PGSC0003DMG400041480, PGSC0003DMG400041484, PGSC0003DMG400041488, PGSC0003DMG400041499,
PGSC0003DMG400041505, PGSC0003DMG400041506, PGSC0003DMG400041540, PGSC0003DMG400041578, PGSC0003DMG400041593, PGSC0003DMG400041605, PGSC0003DMG400041640, PGSC0003DMG400041779, PGSC0003DMG400041833, PGSC0003DMG400041902, PGSC0003DMG400041928, PGSC0003DMG400041973, PGSC0003DMG400042148, PGSC0003DMG400042221, PGSC0003DMG400042224, PGSC0003DMG400042237, PGSC0003DMG400042293, PGSC0003DMG400042337, PGSC0003DMG400042369, PGSC0003DMG400042372, PGSC0003DMG400042402, PGSC0003DMG400042436, PGSC0003DMG400042493, PGSC0003DMG400042526, PGSC0003DMG400042535,
PGSC0003DMG400042550, PGSC0003DMG400042560, PGSC0003DMG400042581, PGSC0003DMG400042603, PGSC0003DMG400042672, PGSC0003DMG400042679, PGSC0003DMG400042686, PGSC0003DMG400042702, PGSC0003DMG400042754, PGSC0003DMG400042777, PGSC0003DMG400042830, PGSC0003DMG400042838, PGSC0003DMG400042854, PGSC0003DMG400042877, PGSC0003DMG400042883, PGSC0003DMG400042955, PGSC0003DMG400042984, PGSC0003DMG400042997, PGSC0003DMG400043110, PGSC0003DMG400043151, PGSC0003DMG400043172, PGSC0003DMG400043216, PGSC0003DMG400043277, PGSC0003DMG400043302, PGSC0003DMG400043315,
PGSC0003DMG400043316, PGSC0003DMG400043351, PGSC0003DMG400043368, PGSC0003DMG400043396, PGSC0003DMG400043420, PGSC0003DMG400043465, PGSC0003DMG400043468, PGSC0003DMG400043472, PGSC0003DMG400043520, PGSC0003DMG400043543, PGSC0003DMG400043550, PGSC0003DMG400043568, PGSC0003DMG400043582, PGSC0003DMG400043607, PGSC0003DMG400043612, PGSC0003DMG400043621, PGSC0003DMG400043627, PGSC0003DMG400043709, PGSC0003DMG400043736, PGSC0003DMG400043741, PGSC0003DMG400043754, PGSC0003DMG400043823, PGSC0003DMG400043829, PGSC0003DMG400043879, PGSC0003DMG400043913,
PGSC0003DMG400043928, PGSC0003DMG400043983, PGSC0003DMG400043991, PGSC0003DMG400044008, PGSC0003DMG400044118, PGSC0003DMG400044206, PGSC0003DMG400044232, PGSC0003DMG400044247, PGSC0003DMG400044266, PGSC0003DMG400044314, PGSC0003DMG400044350, PGSC0003DMG400044384, PGSC0003DMG400044482, PGSC0003DMG400044560, PGSC0003DMG400044601, PGSC0003DMG400044606, PGSC0003DMG400044611, PGSC0003DMG400044630, PGSC0003DMG400044635, PGSC0003DMG400044679, PGSC0003DMG400044793, PGSC0003DMG400044882, PGSC0003DMG400044917, PGSC0003DMG400044945, PGSC0003DMG400044994,
PGSC0003DMG400045005, PGSC0003DMG400045065, PGSC0003DMG400045265, PGSC0003DMG400045317, PGSC0003DMG400045403, PGSC0003DMG400045650, PGSC0003DMG400045691, PGSC0003DMG400045731, PGSC0003DMG400045964, PGSC0003DMG400046051, PGSC0003DMG400046064, PGSC0003DMG400046065, PGSC0003DMG400046074, PGSC0003DMG400046094, PGSC0003DMG400046131, PGSC0003DMG400046141, PGSC0003DMG400046143, PGSC0003DMG400046182, PGSC0003DMG400046200, PGSC0003DMG400046203, PGSC0003DMG400046281, PGSC0003DMG400046348, PGSC0003DMG400046417, PGSC0003DMG400046422, PGSC0003DMG400046435,
PGSC0003DMG400046490, PGSC0003DMG400046500, PGSC0003DMG400046537, PGSC0003DMG400046555, PGSC0003DMG400046576, PGSC0003DMG400046577, PGSC0003DMG400046656, PGSC0003DMG400046678, PGSC0003DMG400046847, PGSC0003DMG400046924, PGSC0003DMG400046925, PGSC0003DMG400046950, PGSC0003DMG400046956, PGSC0003DMG400046967, PGSC0003DMG400046985, PGSC0003DMG400046997, PGSC0003DMG400047032, PGSC0003DMG400047040, PGSC0003DMG400047050, PGSC0003DMG400047056, PGSC0003DMG400047071, PGSC0003DMG400047096, PGSC0003DMG400047135, PGSC0003DMG400047141, PGSC0003DMG400047306,
PGSC0003DMG400047311, PGSC0003DMG400047340, PGSC0003DMG400047348, PGSC0003DMG401000479, PGSC0003DMG401001040, PGSC0003DMG401001984, PGSC0003DMG401002421, PGSC0003DMG401003479, PGSC0003DMG401004023, PGSC0003DMG401004751, PGSC0003DMG401004867, PGSC0003DMG401011656, PGSC0003DMG401012062, PGSC0003DMG401012435, PGSC0003DMG401012679, PGSC0003DMG401015074, PGSC0003DMG401015537, PGSC0003DMG401019239, PGSC0003DMG401020784, PGSC0003DMG401021193, PGSC0003DMG401022455, PGSC0003DMG401023974, PGSC0003DMG401025958, PGSC0003DMG401026765, PGSC0003DMG401029877,
PGSC0003DMG402000722, PGSC0003DMG402001159, PGSC0003DMG402003646, PGSC0003DMG402003745, PGSC0003DMG402005679, PGSC0003DMG402006646, PGSC0003DMG402006819, PGSC0003DMG402008054, PGSC0003DMG402008965, PGSC0003DMG402009305, PGSC0003DMG402010657, PGSC0003DMG402015259, PGSC0003DMG402017380, PGSC0003DMG402017590, PGSC0003DMG402017675, PGSC0003DMG402018740, PGSC0003DMG402019187, PGSC0003DMG402020820, PGSC0003DMG402021989, PGSC0003DMG402023116, PGSC0003DMG402023118, PGSC0003DMG402024472, PGSC0003DMG402025462, PGSC0003DMG402028717, PGSC0003DMG402028774,
PGSC0003DMG402029997, PGSC0003DMG403005679, PGSC0003DMG403009323, PGSC0003DMG403019668, PGSC0003DMG403024767, PGSC0003DMG404026043, PGSC0003DMG404027324, RCR3
